Methylglyoxal Metabolism in Streptomyces rochei NRRL B 2410
Subsystem of EMBL GEMs Streptomyces rochei NRRL B 2410, a genome-scale metabolic model of Streptomyces rochei NRRL B 2410. It holds 4 reactions and 7 genes.
The model file names no subsystems; reactions are grouped by the subsystem or pathway that their identifiers have in BiGG, VMH, KEGG or MetaCyc, so a group may be only a fragment of its pathway.

1. Hydroxyacylglutathione hydrolase, EC 3.1.2.6
   H2O + (R)-S-Lactoylglutathione → Reduced glutathione + H+ + D-Lactate  (cytosol)
   Genes: WP_029393163.1 or WP_086877478.1

2. Lacaldehyde reductase (R-propane-1,2-diol forming), EC 1.1.1.77
   H+ + D-Lactaldehyde + NADH ⇌ (R)-Propane-1,2-diol + NAD+  (cytosol)

3. Methylglyoxal synthase, EC 4.2.3.3
   Dihydroxyacetone phosphate → Methylglyoxal + Phosphate  (cytosol)
   Genes: WP_019327832.1 (can also be spontaneous)

4. Aldose reductase (methylglyoxal), EC 1.1.1.-
   H+ + Methylglyoxal + NADPH → Acetol + NADP+  (cytosol)
   Genes: WP_019327297.1 or P7W03_RS29715 or WP_086876125.1 or WP_086877053.1